EMBL GEMs Paraburkholderia caryophylli Ballard 720: Transport, Inner Membrane (part 1 of 2)
Organism: Paraburkholderia caryophylli Ballard 720
197 reactions and 170 genes.
The model file names no subsystems; reactions are grouped by the subsystem or pathway that their identifiers have in BiGG, VMH, KEGG or MetaCyc, so a group may be only a fragment of its pathway.

1. 2-Acyl-sn-glycero-3-phosphoethanolamine (n-C12:0) transporter via facilitated diffusion (periplasm)
   2-Acyl-sn-glycero-3-phosphoethanolamine (n-C12:0) [periplasm] → 2-Acyl-sn-glycero-3-phosphoethanolamine (n-C12:0) [cytosol]
   Genes: lplT

2. 2-Acyl-sn-glycero-3-phosphoethanolamine (n-C14:0) transporter via facilitated diffusion (periplasm)
   2-Acyl-sn-glycero-3-phosphoethanolamine (n-C14:0) [periplasm] → 2-Acyl-sn-glycero-3-phosphoethanolamine (n-C14:0) [cytosol]
   Genes: lplT

3. 2-Acyl-sn-glycero-3-phosphoethanolamine (n-C14:1) transporter via facilitated diffusion (periplasm)
   2-Acyl-sn-glycero-3-phosphoethanolamine (n-C14:1) [periplasm] → 2-Acyl-sn-glycero-3-phosphoethanolamine (n-C14:1) [cytosol]
   Genes: lplT

4. 2-Acyl-sn-glycero-3-phosphoethanolamine (n-C16:0) transporter via facilitated diffusion (periplasm)
   2-Acyl-sn-glycero-3-phosphoethanolamine (n-C16:0) [periplasm] → 2-Acyl-sn-glycero-3-phosphoethanolamine (n-C16:0) [cytosol]
   Genes: lplT

5. 2-Acyl-sn-glycero-3-phosphoethanolamine (n-C16:1) transporter via facilitated diffusion (periplasm)
   2-Acyl-sn-glycero-3-phosphoethanolamine (n-C16:1) [periplasm] → 2-Acyl-sn-glycero-3-phosphoethanolamine (n-C16:1) [cytosol]
   Genes: lplT

6. 2-Acyl-sn-glycero-3-phosphoethanolamine (n-C18:0) transporter via facilitated diffusion (periplasm)
   2-Acyl-sn-glycero-3-phosphoethanolamine (n-C18:0) [periplasm] → 2-Acyl-sn-glycero-3-phosphoethanolamine (n-C18:0) [cytosol]
   Genes: lplT

7. 2-Acyl-sn-glycero-3-phosphoethanolamine (n-C18:1) transporter via facilitated diffusion (periplasm)
   2-Acyl-sn-glycero-3-phosphoethanolamine (n-C18:1) [periplasm] → 2-Acyl-sn-glycero-3-phosphoethanolamine (n-C18:1) [cytosol]
   Genes: lplT

8. 2-Acyl-sn-glycero-3-phosphoglycerol (n-C12:0) transporter via facilitated diffusion (periplasm)
   2-Acyl-sn-glycero-3-phosphoglycerol (n-C12:0) [periplasm] → 2-Acyl-sn-glycero-3-phosphoglycerol (n-C12:0) [cytosol]
   Genes: lplT

9. 2-Acyl-sn-glycero-3-phosphoglycerol (n-C14:0) transporter via facilitated diffusion (periplasm)
   2-Acyl-sn-glycero-3-phosphoglycerol (n-C14:0) [periplasm] → 2-Acyl-sn-glycero-3-phosphoglycerol (n-C14:0) [cytosol]
   Genes: lplT

10. 2-Acyl-sn-glycero-3-phosphoglycerol (n-C14:1) transporter via facilitated diffusion (periplasm)
   2-Acyl-sn-glycero-3-phosphoglycerol (n-C14:1) [periplasm] → 2-Acyl-sn-glycero-3-phosphoglycerol (n-C14:1) [cytosol]
   Genes: lplT

11. 2-Acyl-sn-glycero-3-phosphoglycerol (n-C16:0) transporter via facilitated diffusion (periplasm)
   2-Acyl-sn-glycero-3-phosphoglycerol (n-C16:0) [periplasm] → 2-Acyl-sn-glycero-3-phosphoglycerol (n-C16:0) [cytosol]
   Genes: lplT

12. 2-Acyl-sn-glycero-3-phosphoglycerol (n-C16:1) transporter via facilitated diffusion (periplasm)
   2-Acyl-sn-glycero-3-phosphoglycerol (n-C16:1) [periplasm] → 2-Acyl-sn-glycero-3-phosphoglycerol (n-C16:1) [cytosol]
   Genes: lplT

13. 2-Acyl-sn-glycero-3-phosphoglycerol (n-C18:0) transporter via facilitated diffusion (periplasm)
   2-Acyl-sn-glycero-3-phosphoglycerol (n-C18:0) [periplasm] → 2-Acyl-sn-glycero-3-phosphoglycerol (n-C18:0) [cytosol]
   Genes: lplT

14. 2-Acyl-sn-glycero-3-phosphoglycerol (n-C18:1) transporter via facilitated diffusion (periplasm)
   2-Acyl-sn-glycero-3-phosphoglycerol (n-C18:1) [periplasm] → 2-Acyl-sn-glycero-3-phosphoglycerol (n-C18:1) [cytosol]
   Genes: lplT

15. 2DHGLCNkt tpp
   H+ [periplasm] + 2-Dehydro-D-gluconate [periplasm] → H+ [cytosol] + 2-Dehydro-D-gluconate [cytosol]
   Genes: U0034_RS00315

16. 3,4DHBZ1t LPAREN pp RPAREN
   H+ [periplasm] + 3,4-Dihydroxybenzoate [periplasm] ⇌ H+ [cytosol] + 3,4-Dihydroxybenzoate [cytosol]
   Genes: U0034_RS11270

17. DHCINM transport via diffusion   periplasm
   3,4-Dihydroxy-trans-cinnamate [periplasm] ⇌ 3,4-Dihydroxy-trans-cinnamate [cytosol]

18. 4 hydroxyphenylacetate transport in via proton symport periplasm
   H+ [periplasm] + 4-Hydroxyphenylacetate [periplasm] → H+ [cytosol] + 4-Hydroxyphenylacetate [cytosol]
   Genes: U0034_RS21265 or WP_085228344.1 or U0034_RS23355 or U0034_RS14575 or U0034_RS13885 or U0034_RS09425

19. Acetoacetate transport via proton symport  (periplasm)
   Acetoacetate [periplasm] + H+ [periplasm] ⇌ Acetoacetate [cytosol] + H+ [cytosol]
   Genes: U0034_RS18060

20. Acetaldehyde reversible transport (periplasm)
   Acetaldehyde [periplasm] ⇌ Acetaldehyde [cytosol]
   Genes: none (spontaneous)

21. N-Acetyl-D-glucosamine transport via PEP:Pyr PTS  (periplasm)
   Phosphoenolpyruvate [cytosol] + N-Acetyl-D-glucosamine [periplasm] → N-Acetyl-D-glucosamine 6-phosphate [cytosol] + Pyruvate [cytosol]
   Genes: U0034_RS11900 and nagE and ptsP

22. Pyruvate reversible transport via proton symport (periplasm)
   H+ [periplasm] + Pyruvate [periplasm] ⇌ H+ [cytosol] + Pyruvate [cytosol]
   Genes: U0034_RS03350

23. O-Acetyl-L-serine export via facilitated transport
   O-Acetyl-L-serine [cytosol] → O-Acetyl-L-serine [periplasm]
   Genes: U0034_RS13115 or U0034_RS08465 or U0034_RS00380

24. Acetate reversible transport via proton symport (periplasm)
   Acetate [periplasm] + H+ [periplasm] ⇌ Acetate [cytosol] + H+ [cytosol]
   Genes: U0034_RS03350 or U0034_RS11760

25. Na+/Acetate symport (periplasm)
   Acetate [periplasm] + Sodium [periplasm] ⇌ Acetate [cytosol] + Sodium [cytosol]
   Genes: U0034_RS03350

26. Adenine transport via proton symport (reversible) (periplasm)
   Adenine [periplasm] + H+ [periplasm] ⇌ Adenine [cytosol] + H+ [cytosol]
   Genes: U0034_RS29150

27. 2-oxoglutarate reversible transport via symport (periplasm)
   2-Oxoglutarate [periplasm] + H+ [periplasm] ⇌ 2-Oxoglutarate [cytosol] + H+ [cytosol]
   Genes: U0034_RS13055 or tcuC or U0034_RS29035

28. L-alanine transport via ABC system (periplasm)
   ATP [cytosol] + H2O [cytosol] + L-Alanine [periplasm] → ADP [cytosol] + L-Alanine [cytosol] + H+ [cytosol] + Phosphate [cytosol]
   Genes: (uvrA and U0034_RS16460 and U0034_RS17115 and U0034_RS09975 and U0034_RS14060) or (uvrA and U0034_RS16460 and U0034_RS09975 and U0034_RS09990 and U0034_RS14055) or (uvrA and U0034_RS16460 and U0034_RS09975 and U0034_RS14060 and U0034_RS14055)

29. D-alanyl-D-alanine (DalaDala) transport via ABC system (periplasm)
   ATP [cytosol] + H2O [cytosol] + D-Alanyl-D-alanine [periplasm] → ADP [cytosol] + D-Alanyl-D-alanine [cytosol] + H+ [cytosol] + Phosphate [cytosol]
   Genes: (WP_085226442.1 and U0034_RS11010 and U0034_RS11020 and U0034_RS11025 and U0034_RS11030) or (U0034_RS11010 and U0034_RS11015 and U0034_RS11020 and U0034_RS11025 and U0034_RS11030) or (U0034_RS19890 and U0034_RS19895 and U0034_RS19900 and U0034_RS19905 and U0034_RS20045)

30. Allantoin transport in via proton symport (periplasm)
   Allantoin [periplasm] + H+ [periplasm] ⇌ Allantoin [cytosol] + H+ [cytosol]
   Genes: U0034_RS17855

31. Arsenite transporter via sodium antiport (periplasm)
   Arsenite [cytosol] + Sodium [periplasm] → Sodium [cytosol] + Arsenite [periplasm]
   Genes: arsB

32. L-aspartate transport via ABC system (periplasm), EC 3.6.3.21
   ATP [cytosol] + H2O [cytosol] + L-Aspartate [periplasm] → ADP [cytosol] + L-Aspartate [cytosol] + H+ [cytosol] + Phosphate [cytosol]
   Genes: U0034_RS06475 and U0034_RS06470 and gltK and U0034_RS06460

33. Aspartate transport via proton symport (2 H) (periplasm)
   L-Aspartate [periplasm] + 2 H+ [periplasm] → L-Aspartate [cytosol] + 2 H+ [cytosol]
   Genes: U0034_RS11760

34. L-aspartate transport in via proton symport (periplasm)
   L-Aspartate [periplasm] + H+ [periplasm] → L-Aspartate [cytosol] + H+ [cytosol]
   Genes: WP_085227639.1

35. Butanesulfonate transport via ABC system (periplasm)
   ATP [cytosol] + H2O [cytosol] + Butanesulfonate [periplasm] → ADP [cytosol] + Butanesulfonate [cytosol] + H+ [cytosol] + Phosphate [cytosol]

36. Butyrate transport via proton symport, reversible (periplasm)
   Butyrate (n-C4:0) [periplasm] + H+ [periplasm] ⇌ Butyrate (n-C4:0) [cytosol] + H+ [cytosol]
   Genes: U0034_RS03350 or U0034_RS18060

37. Butyrate transport via sodium symport (periplasm)
   Butyrate (n-C4:0) [periplasm] + Sodium [periplasm] → Butyrate (n-C4:0) [cytosol] + Sodium [cytosol]
   Genes: U0034_RS03350

38. Benzaldehyde transport in via proton symport (periplasm)
   H+ [periplasm] + Benzaldehyde [periplasm] → H+ [cytosol] + Benzaldehyde [cytosol]

39. Benzoate transport in via proton symport (periplasm)
   H+ [periplasm] + Benzoate [periplasm] → H+ [cytosol] + Benzoate [cytosol]
   Genes: U0034_RS05600 or U0034_RS11760

40. L-Cysteinylglycine (Cys-Gly) transport via ABC system (periplasm)
   ATP [cytosol] + H2O [cytosol] + Cys-Gly [periplasm] → ADP [cytosol] + Cys-Gly [cytosol] + H+ [cytosol] + Phosphate [cytosol]
   Genes: (WP_085226442.1 and U0034_RS11010 and U0034_RS11020 and U0034_RS11025 and U0034_RS11030) or (U0034_RS11010 and U0034_RS11015 and U0034_RS11020 and U0034_RS11025 and U0034_RS11030)

41. CITt kt
   Citrate [periplasm] + H+ [periplasm] → Citrate [cytosol] + H+ [cytosol]
   Genes: WP_085229451.1

42. CO2 transporter via diffusion (periplasm)
   CO2 [periplasm] ⇌ CO2 [cytosol]
   Genes: none (spontaneous)

43. Conyferyl alcohol transport via diffusion   periplasm
   Coniferol [periplasm] ⇌ Coniferol [cytosol]

44. D-carnitine outward transport (H+ antiport)
   D-Carnitine [periplasm] + H+ [periplasm] ⇌ D-Carnitine [cytosol] + H+ [cytosol]
   Genes: WP_085230793.1

45. L-carnitine outward transport (H+ antiport)
   L-Carnitine [periplasm] + H+ [periplasm] ⇌ L-Carnitine [cytosol] + H+ [cytosol]
   Genes: WP_085230793.1

46. Chromate transport via ABC system (periplasm)
   ATP [cytosol] + H2O [cytosol] + Chromate [periplasm] → ADP [cytosol] + H+ [cytosol] + Phosphate [cytosol] + Chromate [cytosol]
   Genes: U0034_RS18990 and cysT and cysW and U0034_RS19005

47. Crotonobetaine transport via ABC system (periplasm)
   ATP [cytosol] + H2O [cytosol] + Crotonobetaine [periplasm] → ADP [cytosol] + Crotonobetaine [cytosol] + H+ [cytosol] + Phosphate [cytosol]

48. Cronobetaine outward transport (H+ antiport)
   Crotonobetaine [periplasm] + H+ [periplasm] ⇌ Crotonobetaine [cytosol] + H+ [cytosol]
   Genes: WP_085230793.1

49. Cyanate transport via proton symport (periplasm)
   Cyanate [periplasm] + H+ [periplasm] → Cyanate [cytosol] + H+ [cytosol]
   Genes: WP_085225431.1

50. 2-dehydro-3-deoxy-D-gluconate transport via proton symport, reversible (periplasm)
   2-Dehydro-3-deoxy-D-gluconate [periplasm] + H+ [periplasm] ⇌ 2-Dehydro-3-deoxy-D-gluconate [cytosol] + H+ [cytosol]
   Genes: kdgT

51. D-lactate transport via proton symport (periplasm)
   H+ [periplasm] + D-Lactate [periplasm] ⇌ H+ [cytosol] + D-Lactate [cytosol]
   Genes: U0034_RS12900 or U0034_RS24010

52. Ethanesulfonate transport via ABC system (periplasm)
   ATP [cytosol] + H2O [cytosol] + Ethanesulfonate [periplasm] → ADP [cytosol] + Ethanesulfonate [cytosol] + H+ [cytosol] + Phosphate [cytosol]
   Genes: U0034_RS12430 and ssuC and WP_085227909.1

53. Ethanol reversible transport via diffusion (periplasm)
   Ethanol [periplasm] ⇌ Ethanol [cytosol]
   Genes: none (spontaneous)

54. Fatty-acid--CoA ligase (isobutanoate transport via vectoral Co-A coupling)
   ATP [cytosol] + CoA [cytosol] + H+ [periplasm] + Isobutyrate [periplasm] → AMP [cytosol] + H+ [cytosol] + Diphosphate [cytosol] + Isobutyryl-CoA [cytosol]
   Genes: WP_085229412.1

55. Fatty-acid--CoA ligase (butanoate transport via vectoral Co-A coupling)
   ATP [cytosol] + CoA [cytosol] + Butyrate (n-C4:0) [periplasm] + H+ [periplasm] → AMP [cytosol] + Butanoyl-CoA [cytosol] + H+ [cytosol] + Diphosphate [cytosol]
   Genes: WP_085229412.1

56. Fatty-acid--CoA ligase (isovalerate transport via vectoral Co-A coupling)
   ATP [cytosol] + CoA [cytosol] + H+ [periplasm] + 3-Methylbutanoic acid [periplasm] → AMP [cytosol] + H+ [cytosol] + Diphosphate [cytosol] + Isovaleryl-CoA [cytosol]
   Genes: WP_085229412.1

57. Formaldehyde transport via diffusion (periplasm)
   Formaldehyde [periplasm] ⇌ Formaldehyde [cytosol]
   Genes: none (spontaneous)

58. Iron (III) transport via ABC system (GTP) (periplasm)
   GTP [cytosol] + H2O [cytosol] + Fe3+ [periplasm] → Fe3+ [cytosol] + GDP [cytosol] + H+ [cytosol] + Phosphate [cytosol]
   Genes: ychF

59. D-fructuronate transport via proton symport, reversible (periplasm)
   D-Fructuronate [periplasm] + H+ [periplasm] ⇌ D-Fructuronate [cytosol] + H+ [cytosol]

60. Fumarate transport via proton symport (2 H) (periplasm)
   Fumarate [periplasm] + 2 H+ [periplasm] → Fumarate [cytosol] + 2 H+ [cytosol]
   Genes: U0034_RS11760

61. Sn-glycerol-3-phosphocholine transport via ABC system (periplasm)
   ATP [cytosol] + H2O [cytosol] + Sn-Glycero-3-phosphocholine [periplasm] → ADP [cytosol] + Sn-Glycero-3-phosphocholine [cytosol] + H+ [cytosol] + Phosphate [cytosol]
   Genes: (U0034_RS07830 and ugpE and ugpA and ugpB) or (ugpE and ugpA and ugpB and U0034_RS14165)

62. Sn-glycerol-3-phosphoethanolamine transport via ABC system (periplasm)
   ATP [cytosol] + H2O [cytosol] + Sn-Glycero-3-phosphoethanolamine [periplasm] → ADP [cytosol] + Sn-Glycero-3-phosphoethanolamine [cytosol] + H+ [cytosol] + Phosphate [cytosol]
   Genes: (U0034_RS07830 and ugpE and ugpA and ugpB) or (ugpE and ugpA and ugpB and U0034_RS14165)

63. Sn-glycerol-3-phosphoglycerol transport via ABC system (periplasm)
   ATP [cytosol] + H2O [cytosol] + Glycerophosphoglycerol [periplasm] → ADP [cytosol] + Glycerophosphoglycerol [cytosol] + H+ [cytosol] + Phosphate [cytosol]
   Genes: (U0034_RS07830 and ugpE and ugpA and ugpB) or (ugpE and ugpA and ugpB and U0034_RS14165)

64. Sn-glycerol-3-phosphoethanolamine transport via ABC system (periplasm)
   ATP [cytosol] + H2O [cytosol] + Sn-Glycero-3-phospho-1-inositol [periplasm] → ADP [cytosol] + Sn-Glycero-3-phospho-1-inositol [cytosol] + H+ [cytosol] + Phosphate [cytosol]
   Genes: (U0034_RS07830 and ugpE and ugpA and ugpB) or (ugpE and ugpA and ugpB and U0034_RS14165)

65. Sn-glycerol-3-phosphoserine transport via ABC system (periplasm)
   ATP [cytosol] + H2O [cytosol] + Glycerophosphoserine [periplasm] → ADP [cytosol] + Glycerophosphoserine [cytosol] + H+ [cytosol] + Phosphate [cytosol]
   Genes: (U0034_RS07830 and ugpE and ugpA and ugpB) or (ugpE and ugpA and ugpB and U0034_RS14165)

66. D-galactose transport via ABC system (periplasm), EC 3.6.3.17
   ATP [cytosol] + H2O [cytosol] + D-Galactose [periplasm] → ADP [cytosol] + D-Galactose [cytosol] + H+ [cytosol] + Phosphate [cytosol]
   Genes: (yjfF and U0034_RS21540 and U0034_RS21535 and U0034_RS21530) or (yjfF and U0034_RS21540 and U0034_RS21530 and U0034_RS17205)

67. L-galactonate transport via proton symport (periplasm)
   L-Galactonate [periplasm] + H+ [periplasm] → L-Galactonate [cytosol] + H+ [cytosol]
   Genes: U0034_RS21265

68. D-galactonate transport via proton symport (periplasm)
   D-Galactonate [periplasm] + H+ [periplasm] → D-Galactonate [cytosol] + H+ [cytosol]
   Genes: U0034_RS22075

69. D-galactarte transport via proton symport, reversible (periplasm)
   D-Galactarate [periplasm] + H+ [periplasm] ⇌ D-Galactarate [cytosol] + H+ [cytosol]
   Genes: U0034_RS22075 or U0034_RS14130 or U0034_RS24995

70. D-galactose transport in via proton symport (periplasm)
   D-Galactose [periplasm] + H+ [periplasm] → D-Galactose [cytosol] + H+ [cytosol]
   Genes: U0034_RS14760

71. D-galacturonate transport via proton symport, reversible (periplasm)
   D-Galacturonate [periplasm] + H+ [periplasm] ⇌ D-Galacturonate [cytosol] + H+ [cytosol]
   Genes: U0034_RS18425

72. D-glucose transport via ABC system (periplasm), EC 3.6.3.17
   ATP [cytosol] + H2O [cytosol] + D-Glucose [periplasm] → ADP [cytosol] + D-Glucose [cytosol] + H+ [cytosol] + Phosphate [cytosol]
   Genes: U0034_RS04515 and U0034_RS04510 and U0034_RS04505 and U0034_RS04500

73. D-gluconate transport via proton symport, reversible (periplasm)
   D-Gluconate [periplasm] + H+ [periplasm] ⇌ D-Gluconate [cytosol] + H+ [cytosol]
   Genes: U0034_RS06510

74. D-glucarate transport via proton symport, reversible (periplasm)
   D-Glucarate [periplasm] + H+ [periplasm] ⇌ D-Glucarate [cytosol] + H+ [cytosol]
   Genes: U0034_RS22075 or U0034_RS14130 or U0034_RS24995

75. D-glucose transport in via proton symport (periplasm)
   D-Glucose [periplasm] + H+ [periplasm] → D-Glucose [cytosol] + H+ [cytosol]
   Genes: U0034_RS14760

76. D-glucuronate transport via proton symport, reversible (periplasm)
   D-Glucuronate [periplasm] + H+ [periplasm] ⇌ D-Glucuronate [cytosol] + H+ [cytosol]
   Genes: kdgT or U0034_RS18425

77. L-glutamine transport via ABC system (periplasm), EC 3.6.3.21
   ATP [cytosol] + H2O [cytosol] + L-Glutamine [periplasm] → ADP [cytosol] + L-Glutamine [cytosol] + H+ [cytosol] + Phosphate [cytosol]
   Genes: (U0034_RS25615 and U0034_RS25620) or (glnH and glnQ and glnP)

78. L-glutamate transport via ABC system (periplasm), EC 3.6.3.21
   ATP [cytosol] + H2O [cytosol] + L-Glutamate [periplasm] → ADP [cytosol] + L-Glutamate [cytosol] + H+ [cytosol] + Phosphate [cytosol]
   Genes: U0034_RS06475 and U0034_RS06470 and gltK and U0034_RS06460

79. L-glutamate transport via proton symport, reversible (periplasm)
   L-Glutamate [periplasm] + H+ [periplasm] ⇌ L-Glutamate [cytosol] + H+ [cytosol]
   Genes: WP_085227639.1

80. Glycine betaine transport via proton symport (periplasm)
   Glycine betaine [periplasm] + H+ [periplasm] → Glycine betaine [cytosol] + H+ [cytosol]
   Genes: WP_085230793.1

81. Sn-Glycerol 2-phosphate transport via ABC system (periplasm)
   ATP [cytosol] + H2O [cytosol] + Glycerol 2-phosphate [periplasm] → ADP [cytosol] + Glycerol 2-phosphate [cytosol] + H+ [cytosol] + Phosphate [cytosol]
   Genes: (U0034_RS07830 and ugpE and ugpA and ugpB) or (ugpE and ugpA and ugpB and U0034_RS14165)

82. Sn-Glycerol 3-phosphate transport via ABC system (periplasm), EC 3.6.3.20
   ATP [cytosol] + H2O [cytosol] + Glycerol 3-phosphate [periplasm] → ADP [cytosol] + Glycerol 3-phosphate [cytosol] + H+ [cytosol] + Phosphate [cytosol]
   Genes: (U0034_RS07830 and ugpE and ugpA and ugpB) or (ugpE and ugpA and ugpB and U0034_RS14165)

83. D-glycerate transport via proton symport, reversible (periplasm)
   (R)-Glycerate [periplasm] + H+ [periplasm] ⇌ (R)-Glycerate [cytosol] + H+ [cytosol]
   Genes: U0034_RS22075 or U0034_RS14130 or U0034_RS24995

84. Glycolate transport via proton symport, reversible (periplasm)
   Glycolate [periplasm] + H+ [periplasm] ⇌ Glycolate [cytosol] + H+ [cytosol]
   Genes: U0034_RS12900 or U0034_RS24010

85. Glycerol transport via channel (periplasm)
   Glycerol [cytosol] ⇌ Glycerol [periplasm]
   Genes: none (spontaneous)

86. Glycine transport in via proton symport (periplasm)
   Glycine [periplasm] + H+ [periplasm] → Glycine [cytosol] + H+ [cytosol]

87. Reduced glutathione via ABC system (periplasm)
   ATP [cytosol] + H2O [cytosol] + Reduced glutathione [periplasm] → ADP [cytosol] + Reduced glutathione [cytosol] + H+ [cytosol] + Phosphate [cytosol]
   Genes: gsiB and gsiC and U0034_RS29075 and gsiD

88. Guanine transport via diffusion (periplasm)
   Guanine [periplasm] ⇌ Guanine [cytosol]

89. H2O transport via diffusion (periplasm)
   H2O [periplasm] ⇌ H2O [cytosol]
   Genes: aqpZ (can also be spontaneous)

90. H2s transport (periplasm)
   Hydrogen sulfide [cytosol] → Hydrogen sulfide [periplasm]
   Genes: none (spontaneous)

91. 3-hydroxycinnamic acid transport via proton symport, reversible (periplasm)
   3-hydroxycinnamic acid [periplasm] + H+ [periplasm] ⇌ 3-hydroxycinnamic acid [cytosol] + H+ [cytosol]
   Genes: WP_085229009.1

92. Hexanoate transport via proton symport, reversible (periplasm)
   H+ [periplasm] + Hexanoate (n-C6:0) [periplasm] ⇌ H+ [cytosol] + Hexanoate (n-C6:0) [cytosol]
   Genes: U0034_RS18060

93. L-histidine transport via ABC system (periplasm), EC 3.6.3.21
   ATP [cytosol] + H2O [cytosol] + L-Histidine [periplasm] → ADP [cytosol] + H+ [cytosol] + L-Histidine [cytosol] + Phosphate [cytosol]
   Genes: (U0034_RS25615 and U0034_RS25620) or (WP_085227248.1 and U0034_RS16595 and U0034_RS14675 and U0034_RS14680) or (WP_085227248.1 and U0034_RS23080 and U0034_RS14675 and U0034_RS14680) or (U0034_RS23080 and U0034_RS14675 and U0034_RS14680 and U0034_RS14685)

94. L-histidine reversible transport via proton symport (periplasm)
   H+ [periplasm] + L-Histidine [periplasm] ⇌ H+ [cytosol] + L-Histidine [cytosol]
   Genes: U0034_RS20125

95. L-homoserineserine efflux via proton symport
   L-Homoserine [cytosol] + H+ [periplasm] → H+ [cytosol] + L-Homoserine [periplasm]
   Genes: U0034_RS08430

96. 3-(3-hydroxyphenyl)propionate transport via proton symport, reversible (periplasm)
   3-(3-hydroxy-phenyl)propionate [periplasm] + H+ [periplasm] ⇌ 3-(3-hydroxy-phenyl)propionate [cytosol] + H+ [cytosol]
   Genes: WP_085229009.1

97. ICITt kt
   H+ [periplasm] + Isocitrate [periplasm] ⇌ H+ [cytosol] + Isocitrate [cytosol]
   Genes: WP_085229451.1

98. L-isoleucine transport via ABC system (periplasm)
   ATP [cytosol] + H2O [cytosol] + L-Isoleucine [periplasm] → ADP [cytosol] + H+ [cytosol] + L-Isoleucine [cytosol] + Phosphate [cytosol]
   Genes: (uvrA and U0034_RS16460 and U0034_RS17115 and U0034_RS09975 and U0034_RS14060) or (uvrA and U0034_RS16460 and U0034_RS09975 and U0034_RS09990 and U0034_RS14055) or (uvrA and U0034_RS16460 and U0034_RS09975 and U0034_RS14060 and U0034_RS14055) or (U0034_RS08910 and U0034_RS09970 and U0034_RS14065 and U0034_RS14060 and U0034_RS14055) or (U0034_RS09970 and U0034_RS09990 and U0034_RS09995 and U0034_RS09985 and U0034_RS14065)

99. Indole transport via proton symport, irreversible (periplasm)
   H+ [cytosol] + Indole [cytosol] → H+ [periplasm] + Indole [periplasm]
   Genes: U0034_RS13415 or (U0034_RS13415 and U0034_RS13420)

100. Isethionate transport via ABC system (periplasm)
   ATP [cytosol] + H2O [cytosol] + Isethionic acid [periplasm] → ADP [cytosol] + H+ [cytosol] + Isethionic acid [cytosol] + Phosphate [cytosol]
   Genes: U0034_RS12430 and ssuC and WP_085227909.1

101. KDO(2)-lipid IV A transport via ABC system (periplasm)
   ATP [cytosol] + H2O [cytosol] + KDO(2)-lipid IV(A) [cytosol] → ADP [cytosol] + H+ [cytosol] + Phosphate [cytosol] + KDO(2)-lipid IV(A) [periplasm]
   Genes: U0034_RS21885 or msbA

102. Lactose transport via proton aniport (periplasm)
   Lactose [cytosol] + H+ [periplasm] → H+ [cytosol] + Lactose [periplasm]
   Genes: U0034_RS04045 or U0034_RS20365 or U0034_RS00430

103. L-leucine transport via ABC system (periplasm)
   ATP [cytosol] + H2O [cytosol] + L-Leucine [periplasm] → ADP [cytosol] + H+ [cytosol] + L-Leucine [cytosol] + Phosphate [cytosol]
   Genes: (uvrA and U0034_RS16460 and U0034_RS17115 and U0034_RS09975 and U0034_RS14060) or (uvrA and U0034_RS16460 and U0034_RS09975 and U0034_RS09990 and U0034_RS14055) or (uvrA and U0034_RS16460 and U0034_RS09975 and U0034_RS14060 and U0034_RS14055) or (uvrA and U0034_RS17115 and U0034_RS08910 and U0034_RS09975 and U0034_RS14060) or (uvrA and U0034_RS08910 and U0034_RS09975 and U0034_RS09990 and U0034_RS14055) or (uvrA and U0034_RS08910 and U0034_RS09975 and U0034_RS14060 and U0034_RS14055) or (U0034_RS08910 and U0034_RS09970 and U0034_RS14065 and U0034_RS14060 and U0034_RS14055) or (U0034_RS09970 and U0034_RS09990 and U0034_RS09995 and U0034_RS09985 and U0034_RS14065)

104. L-lactate reversible transport via proton symport (periplasm)
   H+ [periplasm] + L-Lactate [periplasm] ⇌ H+ [cytosol] + L-Lactate [cytosol]
   Genes: U0034_RS12900 or U0034_RS24010

105. D-Malate transport via proton symport (2 H) (periplasm)
   2 H+ [periplasm] + D-Malate [periplasm] → 2 H+ [cytosol] + D-Malate [cytosol]
   Genes: U0034_RS11760